ASCC3
Organism: Homo sapiens

Predicted complexes listed under this subunit:
- TRIP4, ASCC3, ASCC1, ALKBH3, ASCC2 [hu.MAP2]
- TRIP4, ASCC3, ASCC1, FAM3D, ALKBH3, ASCC2 [hu.MAP3]